Organism: Halorubrum lacusprofundi ATCC 49239. Proteins placed by automatic annotation (unreviewed entries).

Sub-pathway: 2-amino-4-hydroxy-6-hydroxymethyl-7,8-dihydropteridine diphosphate from 7,8-dihydroneopterin triphosphate
Step 3 of 4: dihydroneopterin aldolase (EC 4.1.2.25). Genes: mptD (Hlac_0062, B9LQR6)
  7,8-dihydroneopterin = 6-hydroxymethyl-7,8-dihydropterin + glycolaldehyde [RHEA:10540]
Step 4 of 4: 2-amino-4-hydroxy-6-hydroxymethyldihydropteridine diphosphokinase (EC 2.7.6.3). Genes: mptE (Hlac_1388, B9LNN8)
  6-hydroxymethyl-7,8-dihydropterin + ATP = (7,8-dihydropterin-6-yl)methyl diphosphate + AMP + H(+) [RHEA:11412]

Pathway: tetrahydrofolate biosynthesis (cofactor biosynthesis) in Halorubrum lacusprofundi ATCC 49239.
